Organism: Glycine max
Source: MapMan bin assignment (MapMan store resource 533)

Subgroup 1 (2):
- LOC100783538 (solanesyl diphosphate synthase 1, chloroplastic)
- LOC100805842 (solanesyl diphosphate synthase 1, chloroplastic)

Trans-long-chain prenyl (2):
LOC100780374, LOC100792725

MapMan bin: Coenzyme metabolism > prenylquinone biosynthesis > solanesyl diphosphate synthase activities
Identifier: 7.8.2
Parent bin: Coenzyme metabolism > prenylquinone biosynthesis
Child terms with annotated genes: Coenzyme metabolism > prenylquinone biosynthesis > solanesyl diphosphate synthase activities > solanesyl diphosphate synthase (SPS1/2) (2); Coenzyme metabolism > prenylquinone biosynthesis > solanesyl diphosphate synthase activities > trans-long-chain prenyl diphosphate synthase (PPPS) (2)
